Thiamine metabolism - Providencia zhejiangensis
KEGG pathway pzn00730
Organism: Providencia zhejiangensis (Prokaryotes > Bacteria > Enterobacteria > Providencia)
The steps and any description are KEGG's general ones. This genome's genes are matched to them by orthology.
Only part of this genome's gene assignments is listed here.
Class: Metabolism > Metabolism of cofactors and vitamins

Thiamine biosynthesis, prokaryotes, AIR (+ DXP/tyrosine) => TMP/TPP (module M00127, complete in this genome)
1) Sulfur-carrier protein => Adenylyl-[sulfur-carrier protein]. Reaction R07459.
2) Adenylyl-[sulfur-carrier protein] => Thiocarboxy-[sulfur-carrier protein]. [Enzyme]-S-sulfanylcysteine + Adenylyl-[sulfur-carrier protein] + Reduced acceptor <=> AMP + Thiocarboxy-[sulfur-carrier protein] + [Enzyme]-cysteine + Acceptor (R07461, EC 2.8.1.4). Catalysed by tRNA uracil 4-sulfurtransferase: thiI (ACE2AM_03595).
3) New starting compound: L-Tyrosine => Iminoglycine. L-Tyrosine + S-Adenosyl-L-methionine + Reduced acceptor <=> Iminoglycine + 4-Cresol + 5'-Deoxyadenosine + L-Methionine + Acceptor (R10246, EC 4.1.99.19). Catalysed by 2-iminoacetate synthase: thiH (ACE2AM_01785).
4) 1-Deoxy-D-xylulose 5-phosphate + Iminoglycine + Thiocarboxy-[sulfur-carrier protein] => 2-[(2R,5Z)-2-Carboxy-4-methylthiazol-5(2H)-ylidene]ethyl phosphate. Reaction R10247.
5) 2-[(2R,5Z)-2-Carboxy-4-methylthiazol-5(2H)-ylidene]ethyl phosphate => 2-(2-Carboxy-4-methylthiazol-5-yl)ethyl phosphate. Reaction R09977.
6) New starting compound: Aminoimidazole ribotide => 4-Amino-2-methyl-5-(phosphooxymethyl)pyrimidine. Aminoimidazole ribotide + S-Adenosyl-L-methionine <=> 4-Amino-2-methyl-5-(phosphooxymethyl)pyrimidine + 5'-Deoxyadenosine + L-Methionine + Formate + CO (R03472, EC 4.1.99.17). Catalysed by phosphomethylpyrimidine synthase: thiC (ACE2AM_01810).
7) 4-Amino-2-methyl-5-(phosphooxymethyl)pyrimidine => 4-Amino-5-hydroxymethyl-2-methylpyrimidine diphosphate. ATP + 4-Amino-2-methyl-5-(phosphooxymethyl)pyrimidine <=> ADP + 4-Amino-5-hydroxymethyl-2-methylpyrimidine diphosphate (R04509, EC 2.7.4.7). Catalysed by hydroxymethylpyrimidine/phosphomethylpyrimidine kinase: thiD (ACE2AM_08990).
8) 4-Amino-5-hydroxymethyl-2-methylpyrimidine diphosphate + 2-(2-Carboxy-4-methylthiazol-5-yl)ethyl phosphate => Thiamin monophosphate. 4-Amino-5-hydroxymethyl-2-methylpyrimidine diphosphate + 2-(2-Carboxy-4-methylthiazol-5-yl)ethyl phosphate <=> Thiamin monophosphate + Diphosphate + CO2 (R10712, EC 2.5.1.3). Catalysed by thiamine-phosphate pyrophosphorylase: thiE (ACE2AM_01805).
9) Thiamin monophosphate => Thiamin diphosphate. ATP + Thiamin monophosphate <=> ADP + Thiamin diphosphate (R00617, EC 2.7.4.16). Catalysed by thiamine-monophosphate kinase: thiL (ACE2AM_03575).

Thiamine salvage pathway, HMP/HET => TMP (module M00899, complete in this genome)
1) 5-(2-Hydroxyethyl)-4-methylthiazole => 4-Methyl-5-(2-phosphooxyethyl)thiazole. ATP + 5-(2-Hydroxyethyl)-4-methylthiazole <=> ADP + 4-Methyl-5-(2-phosphooxyethyl)thiazole (R04448, EC 2.7.1.50). Catalysed by hydroxyethylthiazole kinase: thiM (ACE2AM_19100).
2) New starting compound: 4-Amino-5-hydroxymethyl-2-methylpyrimidine => 4-Amino-2-methyl-5-(phosphooxymethyl)pyrimidine. ATP + 4-Amino-5-hydroxymethyl-2-methylpyrimidine <=> ADP + 4-Amino-2-methyl-5-(phosphooxymethyl)pyrimidine (R03471, EC 2.7.1.49). Catalysed by hydroxymethylpyrimidine/phosphomethylpyrimidine kinase: thiD.
3) 4-Amino-2-methyl-5-(phosphooxymethyl)pyrimidine => 4-Amino-5-hydroxymethyl-2-methylpyrimidine diphosphate. Reaction R04509 (thiD), as in step 7 of module M00127.
4) 4-Amino-5-hydroxymethyl-2-methylpyrimidine diphosphate + 4-Methyl-5-(2-phosphooxyethyl)thiazole => Thiamin monophosphate. 4-Amino-5-hydroxymethyl-2-methylpyrimidine diphosphate + 4-Methyl-5-(2-phosphooxyethyl)thiazole <=> Diphosphate + Thiamin monophosphate (R03223, EC 2.5.1.3). Catalysed by thiamine-phosphate pyrophosphorylase: thiE.

Further reactions
- Thiamin monophosphate => Thiamine. Thiamin monophosphate + H2O <=> Thiamine + Orthophosphate (R02135, EC 3.1.3.1, 3.1.3.100). Catalysed by alkaline phosphatase: phoA (ACE2AM_02980); ribosome biogenesis GTPase / thiamine phosphate phosphatase: rsgA (ACE2AM_17890).
- Thiamin diphosphate => Thiamin monophosphate. Thiamin diphosphate + H2O <=> Thiamin monophosphate + Orthophosphate (R00615, EC 3.6.1.-). Catalysed by ribosome biogenesis GTPase / thiamine phosphate phosphatase: rsgA.
- Thiamin diphosphate => Thiamin triphosphate. Thiamin diphosphate + ADP <=> Thiamin triphosphate + AMP (R11319, EC 2.7.4.3). Catalysed by adenylate kinase: adk (ACE2AM_05700).
- D-Glyceraldehyde 3-phosphate + Pyruvate => 1-Deoxy-D-xylulose 5-phosphate. Pyruvate + D-Glyceraldehyde 3-phosphate <=> 1-Deoxy-D-xylulose 5-phosphate + CO2 (R05636, EC 2.2.1.7). Catalysed by 1-deoxy-D-xylulose-5-phosphate synthase: dxs (ACE2AM_03580).

Modules complete in this genome
- Thiamine biosynthesis, prokaryotes, AIR (+ DXP/tyrosine) => TMP/TPP (M00127)
- Thiamine salvage pathway, HMP/HET => TMP (M00899)
